Arginine and proline metabolism in Pelagibaca bermudensis HTCC2601
Subsystem of EMBL GEMs Pelagibaca bermudensis HTCC2601, a genome-scale metabolic model of Pelagibaca bermudensis HTCC2601. It holds 36 reactions and 34 genes.
The model file names no subsystems; reactions are grouped by the subsystem or pathway that their identifiers have in BiGG, VMH, KEGG or MetaCyc, so a group may be only a fragment of its pathway.

1. Acetylornithine deacetylase, EC 3.5.1.16
   N2-Acetyl-L-ornithine + H2O → Acetate + Ornithine  (cytosol)
   Genes: argE [WP_007793072_1]

2. Ornithine carbamoyltransferase, EC 2.1.3.3
   Carbamoyl phosphate + Ornithine ⇌ L-Citrulline + H+ + Phosphate  (cytosol)
   Genes: argF [WP_007798139_1]

3. Argininosuccinate synthase, EC 6.3.4.5
   L-Aspartate + ATP + L-Citrulline → AMP + N(omega)-(L-Arginino)succinate + H+ + Diphosphate  (cytosol)
   Genes: WP_007795677.1

4. Argininosuccinate lyase, EC 4.3.2.1
   N(omega)-(L-Arginino)succinate ⇌ L-Arginine + Fumarate  (cytosol)
   Genes: WP_007796040.1 or WP_007798926.1

5. Arginine decarboxylase, EC 4.1.1.19
   L-Arginine + H+ → Agmatine + CO2  (cytosol)
   Genes: WP_007792990.1

6. Agmatinase, EC 3.5.3.11
   Agmatine + H2O → Putrescine + Urea  (cytosol)
   Genes: WP_007799923.1

7. Putrescine Transaminase, EC 2.6.1.82
   2-Oxoglutarate + Putrescine → 4-Aminobutanal + L-Glutamate  (cytosol)

8. Aminobutyraldehyde dehydrogenase, EC 1.2.1.3
   4-Aminobutanal + H2O + Nicotinamide adenine dinucleotide → 4-Aminobutanoate + 2 H+ + Nicotinamide adenine dinucleotide - reduced  (cytosol)
   Genes: WP_007803088.1

9. 4-aminobutyrate transaminase, EC 2.6.1.19
   4-Aminobutanoate + 2-Oxoglutarate → L-Glutamate + Succinic semialdehyde  (cytosol)

10. N-acetylglutamate synthase, EC 2.3.1.1
   Acetyl-CoA + L-Glutamate → N-Acetyl-L-glutamate + Coenzyme A + H+  (cytosol)

11. Acetylglutamate kinase, EC 2.7.2.8
   N-Acetyl-L-glutamate + ATP → N-Acetyl-L-glutamyl 5-phosphate + ADP  (cytosol)
   Genes: argB [WP_007796939_1]

12. N-acetyl-g-glutamyl-phosphate reductase, EC 1.2.1.38
   N-Acetyl-L-glutamate 5-semialdehyde + Nicotinamide adenine dinucleotide phosphate + Phosphate ⇌ N-Acetyl-L-glutamyl 5-phosphate + H+ + Nicotinamide adenine dinucleotide phosphate - reduced  (cytosol)
   Genes: WP_007799689.1 or WP_007801312.1

13. Acetylornithine transaminase, EC 2.6.1.11
   N2-Acetyl-L-ornithine + 2-Oxoglutarate ⇌ N-Acetyl-L-glutamate 5-semialdehyde + L-Glutamate  (cytosol)
   Genes: WP_040545320.1

14. N-acetylornithine deacetylase
   N-Acetyl-L-glutamate 5-semialdehyde + H2O → Acetate + L-Glutamate 5-semialdehyde  (cytosol)
   Genes: argE [WP_007793072_1]

15. L-glutamate 5-semialdehyde dehydratase (spontaneous)
   L-Glutamate 5-semialdehyde → 1-Pyrroline-5-carboxylate + H+ + H2O  (cytosol)
   Genes: none (spontaneous)

16. 1-pyrroline-5-carboxylate dehydrogenase, EC 1.5.1.12
   1-Pyrroline-5-carboxylate + 2 H2O + Nicotinamide adenine dinucleotide → L-Glutamate + H+ + Nicotinamide adenine dinucleotide - reduced  (cytosol)
   Genes: WP_007798059.1

17. Glutamate 5-kinase, EC 2.7.2.11
   ATP + L-Glutamate → ADP + L-Glutamate 5-phosphate  (cytosol)
   Genes: WP_007799631.1

18. Glutamate-5-semialdehyde dehydrogenase, EC 1.2.1.41
   L-Glutamate 5-phosphate + H+ + Nicotinamide adenine dinucleotide phosphate - reduced → L-Glutamate 5-semialdehyde + Nicotinamide adenine dinucleotide phosphate + Phosphate  (cytosol)
   Genes: WP_007799633.1

19. Pyrroline-5-carboxylate reductase, EC 1.5.1.2
   1-Pyrroline-5-carboxylate + 2 H+ + Nicotinamide adenine dinucleotide phosphate - reduced → Nicotinamide adenine dinucleotide phosphate + L-Proline  (cytosol)
   Genes: WP_007797102.1

20. Proline dehydrogenase, EC 1.5.99.8
   Flavin adenine dinucleotide oxidized + L-Proline → 1-Pyrroline-5-carboxylate + Flavin adenine dinucleotide reduced + H+  (cytosol)
   Genes: WP_007798059.1

21. Succinate-semialdehyde dehydrogenase (NAD), EC 1.2.1.24
   H2O + Nicotinamide adenine dinucleotide + Succinic semialdehyde → 2 H+ + Nicotinamide adenine dinucleotide - reduced + Succinate  (cytosol)
   Genes: WP_007795275.1 or WP_007802936.1 or WP_007802959.1

22. Succinate-semialdehyde dehydrogenase (NADP), EC 1.2.1.79
   H2O + Nicotinamide adenine dinucleotide phosphate + Succinic semialdehyde → 2 H+ + Nicotinamide adenine dinucleotide phosphate - reduced + Succinate  (cytosol)
   Genes: WP_007793000.1 or WP_007795275.1 or WP_007802936.1 or WP_007802959.1

23. L Arginine pyruvate transaminase, EC 2.6.1.84
   L-Arginine + Pyruvate ⇌ L-Alanine + 2-Oxoarginine  (cytosol)
   Genes: WP_007801548.1

24. Oxoarginine decarboxylase, EC 4.1.1.75
   H+ + 2-Oxoarginine → CO2 + 4-Guanidinobutanal  (cytosol)

25. 4 Guanidinobutanoate, EC 1.2.1.54
   H2O + Nicotinamide adenine dinucleotide + 4-Guanidinobutanal → 2 H+ + Nicotinamide adenine dinucleotide - reduced + 4 Guanidinobutanoate  (cytosol)
   Genes: WP_007801493.1

26. 4-Guanidinobutanoate amidinohydrolase, EC 3.5.3.7
   H2O + 4 Guanidinobutanoate → 4-Aminobutanoate + Urea  (cytosol)
   Genes: WP_007797281.1

27. Arginine succinyltransferase, EC 2.3.1.109
   L-Arginine + Succinyl-CoA → Coenzyme A + H+ + N2-Succinyl-L-arginine  (cytosol)

28. Succinylarginine dihydrolase, EC 3.5.3.23
   2 H+ + 2 H2O + N2-Succinyl-L-arginine → CO2 + 2 Ammonium + N2-Succinyl-L-ornithine  (cytosol)
   Genes: WP_040545320.1

29. Succinylornithine transaminase, EC 2.6.1.81
   2-Oxoglutarate + N2-Succinyl-L-ornithine → L-Glutamate + N2-Succinyl-L-glutamate 5-semialdehyde  (cytosol)
   Genes: WP_040545320.1

30. Succinylglutamic semialdehyde dehydrogenase, EC 1.2.1.71
   H2O + Nicotinamide adenine dinucleotide + N2-Succinyl-L-glutamate 5-semialdehyde → 2 H+ + Nicotinamide adenine dinucleotide - reduced + N2-Succinyl-L-glutamate  (cytosol)
   Genes: WP_007802941.1 or WP_040545642.1

31. Succinylglutamate desuccinylase, EC 3.5.1.96
   H2O + N2-Succinyl-L-glutamate → L-Glutamate + Succinate  (cytosol)

32. Ornithine cyclodeaminase, EC 4.3.1.12
   Ornithine → Ammonium + L-Proline  (cytosol)
   Genes: WP_007800914.1 or WP_007801739.1 or WP_007803852.1

33. Ornithine Decarboxylase, EC 4.1.1.17
   H+ + Ornithine → CO2 + Putrescine  (cytosol)
   Genes: WP_007792348.1

34. Ornithine transaminase, EC 2.6.1.13
   2-Oxoglutarate + Ornithine → L-Glutamate + L-Glutamate 5-semialdehyde  (cytosol)
   Genes: WP_040545320.1

35. Aminopeptidase (pro-gly)
   H2O + L-Prolinylglycine → Glycine + L-Proline  (cytosol)
   Genes: WP_007795040.1 or WP_007797622.1 or WP_007800301.1

36. Carbamoyl-phosphate synthase (glutamine-hydrolysing), EC 6.3.5.5
   2 ATP + L-Glutamine + H2O + Bicarbonate → 2 ADP + Carbamoyl phosphate + L-Glutamate + 2 H+ + Phosphate  (cytosol)
   Genes: WP_007795380.1 or WP_007798349.1 or (WP_007795380.1 and WP_007798349.1)

Genes: WP_007803088.1, argB, argE, WP_040545320.1, WP_007799923.1, WP_007799689.1, WP_007801312.1, WP_007795040.1, WP_007797622.1, WP_007800301.1, WP_007792990.1, WP_007796040.1, WP_007798926.1, WP_007795677.1, WP_007801548.1, WP_007795380.1, WP_007798349.1, WP_007799633.1, WP_007801493.1, WP_007799631.1, WP_007797281.1, argF, WP_007800914.1, WP_007801739.1, WP_007803852.1, WP_007792348.1, WP_007798059.1, WP_007797102.1, WP_007802941.1, WP_040545642.1, WP_007795275.1, WP_007802936.1, WP_007802959.1, WP_007793000.1